# RNA biosynthesis > RNA polymerase II-dependent transcription > transcription co-activation > TAF module shared with SAGA/TFIId complexes > component TAF12

Organism: Durio zibethinus
Source: MapMan bin assignment (PLAZA 5.0)

Genes assigned to this bin (4):
- Duzib128G0693
- Duzib235G0745
- Duzib192G0999
- Duzib093G0103

Identifier: 15.3.4.1.5
Parent bin: RNA biosynthesis > RNA polymerase II-dependent transcription > transcription co-activation > TAF module shared with SAGA/TFIId complexes
